A KEGG organism pathway
Organism: Glossina fuscipes (tsetse fly) (Eukaryotes > Animals > Insects > Diptera)
Genes are placed on KEGG's reference pathway by orthology. The organism may not use every step.

Interactions and regulation (reference wiring, genes placed by orthology):
  Key: -> activation, -| inhibition, => induced expression, =| repressed expression, --- binding, -+- dissociation, ..> indirect effect, -/- lost interaction, ... state change.
  Galphaq group (Galphaq, Gbeta13F, Gbeta5, Ggamma30A) -> Plc21C/norpA
  Urodilatin -> 119639626 [NPR1]/119641000 [NPR1]
  119639626 [NPR1]/119641000 [NPR1] -> 3',5'-Cyclic GMP
  3',5'-Cyclic GMP -> for/Pkg21D/119635273 [PRKG1]
  Dh44-R1/Dh44-R2 -> Galphaq group; Galphai group (Galphai, Galphao, Gbeta13F, Gbeta5, Ggamma30A); Galphas group (Galphas, Gbeta13F, Gbeta5, Ggamma30A)
  Galphas group -> rut group (rut, Adcy2, Ac3, Ac13E)
  rut group -> 3',5'-Cyclic AMP
  3',5'-Cyclic AMP -> Pka-C1
  Galphai group -| rut group
  Dopamine -> Dop1R1; Dop2R; the complex of Dop1R1 + Dop2R
  Dop2R -> Galphai group
  Dop1R1 -> Galphas group
  Dop1R1 -> Galphaq group
  Dop1R1 --- Dop2R
  Galphai group -> Nos
  119633905 [INS]/119643170 [INS]/119645304 [INS] -> 119638939 [INSR]
  119638939 [INSR] -> chico
  chico -> Pi3K92E/Pi3K21B
  119643360 [IGF1R]/119644342 [IGF1R]/119644348 [IGF1R] -> chico
  Lgr1 -> Galphas group; Galphaq group
  hop -> 119641950 [STAT5B]/119641959 [STAT5B]
  3',5'-Cyclic AMP -> Epac
  cta group (cta, Gbeta13F, Gbeta5, Ggamma30A) -> Rho1
  Mad -> Med
  Src64B -> Pi3K92E/Pi3K21B

Genes:
  Galphaq (119637038): G protein alpha q subunit isoform X1 [K04634]
  Gbeta13F (119637642): guanine nucleotide-binding protein subunit beta-1 [K04536]
  Gbeta5 (119643941): guanine nucleotide-binding protein subunit beta-5 [K04539]
  Ggamma30A (119642905): guanine nucleotide-binding protein subunit gamma-e [K04547]
  Plc21C (119632832): 1-phosphatidylinositol 4,5-bisphosphate phosphodiesterase classes I and II [K05858; EC 3.1.4.11]
  norpA (119644554): 1-phosphatidylinositol 4,5-bisphosphate phosphodiesterase isoform X1 [K05858; EC 3.1.4.11]
  Galphas (119636041): guanine nucleotide-binding protein G(s) subunit alpha [K04632]
  rut (119633415): Ca(2+)/calmodulin-responsive adenylate cyclase [K08041; EC 4.6.1.1]
  Adcy2 (119645009): adenylate cyclase type 2 isoform X1 [K08042; EC 4.6.1.1]
  Ac3 (119633811): adenylate cyclase type 3 isoform X1 [K08043; EC 4.6.1.1]
  Ac13E (119645377): adenylate cyclase type 9 [K08049; EC 4.6.1.1]
  Pka-C1 (119634254): cAMP-dependent protein kinase catalytic subunit 1 [K04345; EC 2.7.11.11]
  Galphai (119631672): G protein alpha i subunit [K04630]
  Galphao (119638678): G protein alpha o subunit isoform X1 [K04534]
  Dh44-R1 (119636236): diuretic hormone receptor isoform X1 [K04578]
  Dh44-R2 (119642198): diuretic hormone receptor isoform X1 [K04578]
  Lgr1 (119639903): lutropin-choriogonadotropic hormone receptor [K04249]
  hop (119643700): tyrosine-protein kinase hopscotch [K04447; EC 2.7.10.2]
  119641950: signal transducer and transcription activator-like [K11224]
  119641959: signal transducer and transcription activator-like isoform X1 [K11224]
  Epac (119636601): rap guanine nucleotide exchange factor 4 isoform X1 [K04351]
  kar (119639158): monocarboxylate transporter 10 isoform X1 [K08187]
  Src64B (119631921): tyrosine-protein kinase Src64B [K05704; EC 2.7.10.2]
  119639626: atrial natriuretic peptide receptor 1 isoform X1 [K12323; EC 4.6.1.2]
  119641000: atrial natriuretic peptide receptor 1 [K12323; EC 4.6.1.2]
  for (119633463): cGMP-dependent protein kinase, isozyme 2 forms cD4/T1/T3A/T3B isoform X1 [K07376; EC 2.7.11.12]
  119635273: cGMP-dependent protein kinase 1 [K07376; EC 2.7.11.12]
  Pkg21D (119641050): cGMP-dependent protein kinase, isozyme 1 isoform X1 [K07376; EC 2.7.11.12]
  Dop1R1 (119634969): dopamine receptor 1 isoform X1 [K04144]
  Dop2R (119638873): dopamine D2-like receptor isoform X1 [K04145]
  Nos (119634098): nitric oxide synthase [K13240; EC 1.14.13.39]
  119643360: LOW QUALITY PROTEIN: insulin-like receptor [K05087; EC 2.7.10.1]
  119644342: LOW QUALITY PROTEIN: insulin-like receptor [K05087; EC 2.7.10.1]
  119644348: LOW QUALITY PROTEIN: insulin-like receptor [K05087; EC 2.7.10.1]
  chico (119642984): insulin receptor substrate 1 isoform X1 [K16172]
  Pi3K92E (119638878): phosphatidylinositol 4,5-bisphosphate 3-kinase catalytic subunit delta isoform [K00922; EC 2.7.1.153]
  Pi3K21B (119633187): phosphatidylinositol 3-kinase regulatory subunit gamma [K02649]
  119633905: probable insulin-like peptide 5 [K04526]
  119643170: insulin-like [K04526]
  119645304: probable insulin-like peptide 3 [K04526]
  119638939: insulin-like receptor [K04527; EC 2.7.10.1]
  cta (119640398): guanine nucleotide-binding protein subunit alpha homolog [K04346]
  Rho1 (119636568): ras-like GTP-binding protein Rho1 isoform X1 [K04513]
  sax (119635732): activin receptor type-1 isoform X1 [K04675; EC 2.7.11.30]
  tkv (119632942): bone morphogenetic protein receptor type-1B isoform X1 [K13578; EC 2.7.11.30]
  119639624: bone morphogenetic protein receptor type-1A-like [K13578; EC 2.7.11.30]
  Mad (119632798): protein mothers against dpp isoform X1 [K04676]
  Med (119639409): mothers against decapentaplegic homolog 4 isoform X1 [K04501]
  AdipoR (119635118): adiponectin receptor protein [K07297]
  Lkb1 (119634696): serine/threonine-protein kinase stk11 [K07298; EC 2.7.11.1]
  AkhR (119633804): gonadotropin-releasing hormone receptor [K28251]
  119643698: LOW QUALITY PROTEIN: gonadotropin-releasing hormone II receptor [K28250]

The pathway described above: Hormone signaling - Glossina fuscipes (tsetse fly)
KEGG pathway gfs04081
Class: Environmental Information Processing > Signaling molecules and interaction
